Teichoic acid biosynthesis - Mycolicibacillus koreensis
KEGG pathway mkr00552
Organism: Mycolicibacillus koreensis (Prokaryotes > Bacteria > Actinomycetota > Mycolicibacillus)
The steps and any description are KEGG's general ones. This genome's genes are matched to them by orthology.
Class: Metabolism > Glycan biosynthesis and metabolism

Teichoic acids (TAs) are a class of cell surface glycopolymers found in the cell wall of Gram-positive bacteria. They are anionic polymers consisting of glycerol phosphate (GroP) or ribitol phosphate (RboP) repeat units linked by phosphodiester bonds. There are two types of teichoic acids: wall teichoic acid (WTA), which is attached to peptidoglycan by a disaccharide linkage unit, and lipoteichoic acid (LTA), which is attached to the plasma membrane by the Glc-DAG anchor. The repat units of both WTA and LTA may further be modified by glycosyl residues and/or D-alanine esters, generating structural variations.

Reactions
- di-trans,poly-cis-Undecaprenyl diphosphate => di-trans,poly-cis-Undecaprenyl phosphate. di-trans,poly-cis-Undecaprenyl diphosphate + H2O <=> di-trans,poly-cis-Undecaprenyl phosphate + Orthophosphate (R05627, EC 3.6.1.27). Catalysed by undecaprenyl-diphosphatase: uppP (MKOR_06340).
- UDP-N-acetyl-D-glucosamine + di-trans,poly-cis-Undecaprenyl phosphate => N-Acetyl-alpha-D-glucosaminyl-diphospho-ditrans,octacis-undecaprenol. UDP-N-acetyl-D-glucosamine + di-trans,poly-cis-Undecaprenyl phosphate <=> N-Acetyl-alpha-D-glucosaminyl-diphospho-ditrans,octacis-undecaprenol + UMP (R12859, EC 2.7.8.33). Catalysed by UDP-GlcNAc:undecaprenyl-phosphate/decaprenyl-phosphate GlcNAc-1-phosphate transferase: wecA (MKOR_01490).
